Heme O biosynthesis in Compostimonas suwonensis

Class: Porphyrin-containing compound metabolism. Proteins placed by automatic annotation (unreviewed entries).

Sub-pathway: heme O from protoheme
Step 1 of 1: heme o synthase (EC 2.5.1.141). Genes: ctaB (CLV54_0849, A0A2M9BYN8)
  heme b + (2E,6E)-farnesyl diphosphate + H2O = Fe(II)-heme o + diphosphate [RHEA:28070]
